Glycerophospholipid metabolism - Leptotrichia wadei
KEGG pathway lwd00564
Organism: Leptotrichia wadei (Prokaryotes > Bacteria > Fusobacteriota > Leptotrichia)
The steps and any description are KEGG's general ones. This genome's genes are matched to them by orthology.
Only part of this genome's gene assignments is listed here.
Class: Metabolism > Lipid metabolism

Reactions
  Phosphatidate => CDP-diacylglycerol. CTP + Phosphatidate <=> Diphosphate + CDP-diacylglycerol (R01799, EC 2.7.7.41). Catalysed by phosphatidate cytidylyltransferase: JCM16777_1883.
  1,2-Diacyl-sn-glycerol => Phosphatidate. ATP + 1,2-Diacyl-sn-glycerol <=> ADP + Phosphatidate (R02240, EC 2.7.1.107). Catalysed by diacylglycerol kinase (ATP): JCM16777_1572.
  sn-Glycerol 3-phosphate <=> Glycerone phosphate. sn-Glycerol 3-phosphate + NAD+ <=> Glycerone phosphate + NADH + H+ (R00842, EC 1.1.1.94). Catalysed by glycerol-3-phosphate dehydrogenase (NAD(P)+): gpsA (JCM16777_1360).
  1-Acyl-sn-glycerol 3-phosphate => Phosphatidate. Phosphatidate + CoA <=> 1-Acyl-sn-glycerol 3-phosphate + Acyl-CoA (R02241, EC 2.3.1.51). Catalysed by 1-acyl-sn-glycerol-3-phosphate acyltransferase: JCM16777_0547.
  sn-Glycerol 3-phosphate <=> Glycerone phosphate. sn-Glycerol 3-phosphate + NADP+ <=> Glycerone phosphate + NADPH + H+ (R00844, EC 1.1.1.94). Catalysed by glycerol-3-phosphate dehydrogenase (NAD(P)+): gpsA.
  sn-Glycerol 3-phosphate => 1-Acyl-sn-glycerol 3-phosphate. Acyl phosphate + sn-Glycerol 3-phosphate <=> 1-Acyl-sn-glycerol 3-phosphate + Orthophosphate (R12241, EC 2.3.1.275). Catalysed by acyl phosphate:glycerol-3-phosphate acyltransferase: plsY (JCM16777_1361).
  CDP-diacylglycerol => Phosphatidylglycerophosphate. CDP-diacylglycerol + sn-Glycerol 3-phosphate <=> CMP + Phosphatidylglycerophosphate (R01801, EC 2.7.8.5). Catalysed by CDP-diacylglycerol---glycerol-3-phosphate 3-phosphatidyltransferase: JCM16777_0996.
